Carbohydrate-active enzymes of one genome, by CAZy family (locus or protein name [GenBank protein]).
Glycoside Hydrolases (GH) in 22 proteins; GlycosylTransferases (GT) in 33 proteins; Carbohydrate Esterases (CE) in 3 proteins; Carbohydrate-Binding Modules (CBM) in 2 proteins

GH3 (1): BKD02_00685 [APY13013.1]
GH9 (1): BKD02_12255 [APY15166.1]
GH19 (1): BKD02_08700 [APY14331.1]
GH23 (3): BKD02_09590 [APY14477.1]; BKD02_02100 [APY13260.1]; BKD02_04890 [APY13716.1]
GH25 (2): BKD02_16845 [APY15900.1]; BKD02_09570 [APY14474.1]
GH26 (1): BKD02_16005 [APY15768.1]
GH102 (1): BKD02_05830 [APY13870.1]
GH103 (4): BKD02_05065 [APY13746.1]; BKD02_07140 [APY14080.1]; BKD02_13390 [APY15345.1]; BKD02_09565 [APY14473.1]
GH108 (2): BKD02_00825 [APY13037.1]; BKD02_01540 [APY13155.1]
GH140 (1): BKD02_17110 [APY15945.1]
GHnc (3): BKD02_10745 [APY14677.1]; BKD02_13385 [APY15344.1]; BKD02_12615 [APY15216.1]
GT2 (9): BKD02_13555 [APY15372.1]; BKD02_16020 [APY15771.1]; BKD02_17145 [APY15952.1]; BKD02_11075 [APY14734.1]; BKD02_02655 [APY14912.1]; BKD02_03775 [APY13536.1]; BKD02_17130 [APY15949.1]; BKD02_02605 [APY13344.1]; BKD02_13695 [APY15399.1]
GT2+GT4 (1): BKD02_02640 [APY13349.1]
GT4 (7): BKD02_17120 [APY15947.1]; BKD02_17170 [APY15957.1]; BKD02_02650 [APY13351.1]; BKD02_01195 (fragment) [APY13100.1]; BKD02_17175 [APY15958.1]; BKD02_17180 [APY15959.1]; BKD02_09300 [APY14429.1]
GT19 (1): BKD02_10995 [APY14720.1]
GT25 (2): BKD02_08800 [APY15049.1]; BKD02_03650 [APY13516.1]
GT25+GT121 (1): BKD02_02220 [APY13280.1]
GT26 (1): BKD02_13545 [APY15370.1]
GT28 (1): BKD02_09660 [APY14488.1]
GT30 (1): BKD02_14575 [APY15525.1]
GT51 (4): BKD02_00305 [APY12945.1]; BKD02_04640 [APY13677.1]; BKD02_07375 [APY14118.1]; BKD02_02375 [APY13308.1]
GT84+GH189+GH94 (1): BKD02_04670 [APY13682.1]
GT119 (1): BKD02_09655 [APY14487.1]
GTnc (1): BKD02_03325 [APY13461.1]
CE4 (1): BKD02_03515 [APY13495.1]
CE9 (1): BKD02_17960 [APY16246.1]
CE11 (1): BKD02_09695 [APY14495.1]
CBM50 (2): BKD02_03055 [APY13415.1]; BKD02_00635 [APY13006.1]

The entry described above is Brucella sp. 09RB8910.